One subsystem of EMBL GEMs Halanaerobium hydrogeniformans, a genome-scale metabolic model of Halanaerobium hydrogeniformans: 17 reactions and 7 genes.
The model file names no subsystems; reactions are grouped by the subsystem or pathway that their identifiers have in BiGG, VMH, KEGG or MetaCyc, so a group may be only a fragment of its pathway.

reaction | equation | compartment | EC | gene rule | PMID
Murein D,D-endopeptidase (murein4px4p) (periplasm) | H2O + Two disacharide linked murein units, tetrapeptide corsslinked tetrapeptide (A2pm->D-ala) (middle of chain) → Two linked disacharide tetrapeptide murein units (uncrosslinked, middle of chain) | periplasm | - | - | -
Murein lytic transglycosylase (murein4p4p) (periplasm) | Two linked disacharide tetrapeptide murein units (uncrosslinked, middle of chain) → 2 N-Acetyl-D-glucosamine(anhydrous)N-Acetylmuramyl-tetrapeptide | periplasm | - | WP_013406244.1 | -
GlcNAc-anhMurNAc tetrapeptide transport in via proton symport (periplasm) | N-Acetyl-D-glucosamine(anhydrous)N-Acetylmuramyl-tetrapeptide [periplasm] + H+ [periplasm] → N-Acetyl-D-glucosamine(anhydrous)N-Acetylmuramyl-tetrapeptide [cytosol] + H+ [cytosol] | several | - | - | -
N-Acetyl-D-glucosamine(anhydrous)N-Acetylmuramyl-tetrapeptide amidase | N-Acetyl-D-glucosamine(anhydrous)N-Acetylmuramyl-tetrapeptide + H2O → L-alanine-D-glutamate-meso-2,6-diaminoheptanedioate-D-alanine + N-Acetyl-D-glucosamine(anhydrous)N-Acetylmuramic acid | cytosol | - | WP_013405426.1 | -
Tetrapeptide L,D-carboxypeptidase | L-alanine-D-glutamate-meso-2,6-diaminoheptanedioate-D-alanine + H2O → L-alanine-D-glutamate-meso-2,6-diaminoheptanedioate + D-Alanine | cytosol | - | - | -
UDP-N-acetylmuramate:L-alanyl-gamma-D-glutamyl-meso-diaminopimelate ligase | L-alanine-D-glutamate-meso-2,6-diaminoheptanedioate + ATP + UDP-N-acetylmuramate → ADP + H+ + Phosphate + UDP-N-acetylmuramoyl-L-alanyl-D-gamma-glutamyl-meso-2,6-diaminopimelate | cytosol | - | - | -
N-Acetyl-D-glucosamine(anhydrous)N-Acetylmuramyl beta -1,4-N-acetylglucosaminidase | N-Acetyl-D-glucosamine(anhydrous)N-Acetylmuramic acid + H2O → N-Acetyl-D-glucosamine + 1,6-anhydrous-N-Acetylmuramate | cytosol | - | WP_013405595.1 | -
N-acetylglucosamine kinase | N-Acetyl-D-glucosamine + ATP → N-Acetyl-D-glucosamine 6-phosphate + ADP + H+ | cytosol | 2.7.1.59 | - | -
1,6-anhydrous-N-Acetylmuramate kinase | 1,6-anhydrous-N-Acetylmuramate + ATP + H2O → N-acetylmuramate 6-phosphate + ADP + H+ | cytosol | - | - | -
N-Acetyl-D-glucosamine(anhydrous)N-Acetylmuramyl-tetrapeptide beta -1,4-N-acetylglucosaminidase | N-Acetyl-D-glucosamine(anhydrous)N-Acetylmuramyl-tetrapeptide + H2O → N-Acetyl-D-glucosamine + 1,6-anhydrous-N-Acetylmuramyl-tetrapeptide | cytosol | - | WP_013405595.1 | -
Anhydrous-N-Acetylmuramyl-tetrapeptide amidase | 1,6-anhydrous-N-Acetylmuramyl-tetrapeptide + H2O → L-alanine-D-glutamate-meso-2,6-diaminoheptanedioate-D-alanine + 1,6-anhydrous-N-Acetylmuramate | cytosol | - | WP_013405426.1 | -
Murein L,D-endopeptidase (murein3px3p) (periplasm) | H2O + Two disacharide linked murein units, tripeptide crosslinked tripeptide (A2pm->A2pm) (middle of chain) → Two linked disacharide tripeptide murein units (uncrosslinked, middle of chain) | periplasm | - | WP_013405277.1 or WP_013406021.1 or WP_013406033.1 or WP_013406034.1 | -
Murein lytic transglycosylase (murein3p3p) (periplasm) | Two linked disacharide tripeptide murein units (uncrosslinked, middle of chain) → 2 N-Acetyl-D-glucosamine(anhydrous)N-Acetylmuramyl-tripeptide | periplasm | - | WP_013406244.1 | -
GlcNAc-anhMurNAc tripeptide transport in via proton symport (periplasm) | N-Acetyl-D-glucosamine(anhydrous)N-Acetylmuramyl-tripeptide [periplasm] + H+ [periplasm] → N-Acetyl-D-glucosamine(anhydrous)N-Acetylmuramyl-tripeptide [cytosol] + H+ [cytosol] | several | - | - | -
N-Acetyl-D-glucosamine(anhydrous)N-Acetylmuramyl-tripeptide amidase | N-Acetyl-D-glucosamine(anhydrous)N-Acetylmuramyl-tripeptide + H2O → L-alanine-D-glutamate-meso-2,6-diaminoheptanedioate + N-Acetyl-D-glucosamine(anhydrous)N-Acetylmuramic acid | cytosol | - | WP_013405426.1 | -
N-Acetyl-D-glucosamine(anhydrous)N-Acetylmuramyl-tripeptide beta -1,4-N-acetylglucosaminidase | N-Acetyl-D-glucosamine(anhydrous)N-Acetylmuramyl-tripeptide + H2O → N-Acetyl-D-glucosamine + 1,6-anhydrous-N-Acetylmuramyl-tripeptide | cytosol | - | WP_013405595.1 | -
Anhydrous-N-Acetylmuramyl-tripeptide amidase | 1,6-anhydrous-N-Acetylmuramyl-tripeptide + H2O → L-alanine-D-glutamate-meso-2,6-diaminoheptanedioate + 1,6-anhydrous-N-Acetylmuramate | cytosol | - | WP_013405426.1 | -

Genes: WP_013405426.1, WP_013405595.1, WP_013405277.1, WP_013406021.1, WP_013406033.1, WP_013406034.1, WP_013406244.1

Subsystem: Murein Recycling